Tricarboxylic acid cycle in Haloarcula marismortui ATCC 43049

Class: Carbohydrate metabolism. Proteins placed by automatic annotation (unreviewed entries).

Sub-pathway: (S)-malate from fumarate
Step 1 of 1: fumarate hydratase (EC 4.2.1.2). Genes: fumC (rrnAC0028, Q5V5U1)
  (S)-malate = fumarate + H2O [RHEA:12460]

Sub-pathway: isocitrate from oxaloacetate
Step 1 of 2: citrate synthase (unknown stereospecificity) (EC 2.3.3.16); citrate (Si)-synthase (EC 2.3.3.1). Genes: citZ (rrnAC2511, Q5UZI9)
  oxaloacetate + acetyl-CoA + H2O = citrate + CoA + H(+) [RHEA:16845]

Sub-pathway: succinate from succinyl-CoA (ligase route)
Step 1 of 1: succinate--CoA ligase (ADP-forming) (EC 6.2.1.5); succinate--CoA ligase (GDP-forming) (EC 6.2.1.4). Genes: sucD (rrnAC0474, Q5V4Q3)
  succinate + ATP + CoA = succinyl-CoA + ADP + phosphate [RHEA:17661]
  GTP + succinate + CoA = succinyl-CoA + GDP + phosphate [RHEA:22120]
